# Brinp1
Organism: Mus musculus (translated from human by orthology)
Identifier: Q920P3
Protein name: BMP/retinoic acid-inducible neural-specific protein 1

Regulation collected from pathway and interaction resources:
Signalling regulators without a cited paper, each inhibits Brinp1: Mcc [KEGG]
Binding partners, no direction known: Smpdl3a [HPRD, SPIKE; PMID 12442002, 16189514]